Tetrahydrofolate biosynthesis II

Organism: Lactuca sativa
Source: Plant Reactome R-LSA-1119523; GO: tetrahydrofolate biosynthetic process (GO:0046654)

Inferred computationally, by protein orthology, from the curated rice pathway; names of forms and residue numbers follow that pathway's proteins.

Parent pathway: Cofactor biosyntheses

Steps, following the curated links (steps without a link are placed after those that make their inputs):

Reaction 1: dihydroneopterin aldolase
Equation: dihydroneopterin → glycolaldehyde + 6-hydroxymethyl-dihydropterin
Compartment: cytosol
Enzyme or catalyst: gene-LSAT_6X34741, dihydroneopterin aldolase activity (EC 4.1.2.25)
Where:
  dihydroneopterin = 7,8-dihydroneopterin
Next: step 2

Reaction 2: 2-amino-4-hydroxy-6-hydroxymethyldihydropteridine pyrophosphokinase
Equation: 6-hydroxymethyl-dihydropterin + ATP → 2-amino-4-hydroxy-6-hydroxymethyl-7,8-dihydropteridine diphosphate + AMP
Compartment: cytosol
Enzyme or catalyst: gene-LSAT_3X53701, 2-amino-4-hydroxy-6-hydroxymethyldihydropteridine diphosphokinase activity (EC 2.7.6.3)
Where:
  2-amino-4-hydroxy-6-hydroxymethyl-7,8-dihydropteridine diphosphate = (2-amino-4-hydroxy-7,8-dihydropteridin-6-yl)methyl trihydrogen diphosphate
Next: step 3

Reaction 3: Dihydropteroate synthase
Equation: ABENZ + 2-amino-4-hydroxy-6-hydroxymethyl-7,8-dihydropteridine diphosphate → 7,8-dihydropteroate + PPi
Compartment: cytosol
Enzyme or catalyst: dihydropteroate synthase, dihydropteroate synthase activity (EC 2.5.1.15)
Where:
  ABENZ = 4-aminobenzoic acid
  7,8-dihydropteroate = 7,8-dihydropteroic acid
  dihydropteroate synthase = any of gene-LSAT_3X53701, Homologues of vacuolar protein-sorting protein bro1 (LOC_OS10G35250.1)
  Homologues of vacuolar protein-sorting protein bro1 (LOC_OS10G35250.1) = any of gene-LSAT_4X15461, gene-LSAT_8X41561

Reaction 4: dihydrofolate reductase
Equation: DHF + NADPH + H+ → NADP+ + THF
Compartment: cytosol
Enzyme or catalyst: dihydrofolate reductase, dihydrofolate reductase activity (EC 1.5.1.3)
Where:
  DHF = dihydrofolate(2-)
  THF = (6S)-5,6,7,8-tetrahydrofolate(2-)
  dihydrofolate reductase = any of Homologues of bifunctional dihydrofolate reductase-thymidylate synthase (LOC_OS12G26060.1), Homologues of bifunctional dihydrofolate reductase-thymidylate synthase (LOC_OS11G29390.1)
  Homologues of bifunctional dihydrofolate reductase-thymidylate synthase (LOC_OS12G26060.1) = any of gene-LSAT_9X108200, gene-LSAT_4X93741
  Homologues of bifunctional dihydrofolate reductase-thymidylate synthase (LOC_OS11G29390.1) = any of gene-LSAT_9X108200, gene-LSAT_5X119401, gene-LSAT_4X93741
Next: step 6, step 5
Leads on, in another pathway, to: Glycine hydroxymethyltransferase (in Glycine biosynthesis I); Glycine hydroxymethyltransferase II (in Folate polyglutamylation I)

Reaction 5: tetrahydrofolate synthase
Equation: ATP + L-Glu + THF → ADP + Pi + THF-L-glutamate
Compartment: cytosol
Enzyme or catalyst: tetrahydrofolate synthase, tetrahydrofolylpolyglutamate synthase activity (EC 6.3.2.17)
Where:
  L-Glu = L-glutamate(1-)
  THF-L-glutamate = 5,6,7,8-tetrahydrofolyl-L-glutamic acid
  tetrahydrofolate synthase = any of Homologues of folylpolyglutamate synthetase (LOC_OS10G35940.1), gene-LSAT_3X6620
  Homologues of folylpolyglutamate synthetase (LOC_OS10G35940.1) = any of gene-LSAT_8X14661, gene-LSAT_9X63441

Reaction 6: folylpolyglutamate synthetase
Equation: ATP + a tetrahydrofolate polyglutamate + L-Glu → ADP + Pi + a tetrahydrofolate polyglutamate
Compartment: cytosol
Enzyme or catalyst: tetrahydrofolate synthase, tetrahydrofolylpolyglutamate synthase activity (EC 6.3.2.17)
Follows, from another pathway: Glycine hydroxymethyltransferase (in Glycine biosynthesis I)

Reaction 7: an N10-formyl-tetrahydrofolate+ADP+phosphate->a tetrahydrofolate polyglutamate+ATP+formate
Equation: an N10-formyl-tetrahydrofolate + ADP + Pi → a tetrahydrofolate polyglutamate + ATP + HCOOH
Compartment: cytosol
Enzyme or catalyst: Homologues of formate--tetrahydrofolate ligase (LOC_OS09G27420.1)
Where:
  HCOOH = formate
  Homologues of formate--tetrahydrofolate ligase (LOC_OS09G27420.1) = any of gene-LSAT_2X101421, gene-LSAT_1X68420

Members (12): gene-LSAT_1X68420, gene-LSAT_2X101421, gene-LSAT_3X53701, gene-LSAT_3X6620, gene-LSAT_4X15461, gene-LSAT_4X93741, gene-LSAT_5X119401, gene-LSAT_6X34741, gene-LSAT_8X14661, gene-LSAT_8X41561, gene-LSAT_9X108200, gene-LSAT_9X63441